Cell cycle organisation > mitosis and meiosis > chromatin condensation > condensin II complex > component CAP-H2
Setaria italica, MapMan bin assignment (PLAZA 5.0)

Identifier: 13.3.1.3.3
Parent bin: Cell cycle organisation > mitosis and meiosis > chromatin condensation > condensin II complex

Genes assigned to this bin (1):
- Seita.2G332900
